# Carbohydrate metabolism > nucleotide sugar biosynthesis > UDP-D-galacturonic acid biosynthesis > salvage biosynthesis > galacturonokinase

Organism: Phyllostachys edulis
Source: MapMan bin assignment (PLAZA 5.0)

Genes assigned to this bin (1):
- PH02Gene10151

Identifier: 3.13.4.2.1
Parent bin: Carbohydrate metabolism > nucleotide sugar biosynthesis > UDP-D-galacturonic acid biosynthesis > salvage biosynthesis
